EMBL GEMs Catalinimonas alkaloidigena DSM 25186: Alanine and Aspartate Metabolism
Organism: Catalinimonas alkaloidigena DSM 25186
5 reactions and 6 genes.
The model file names no subsystems; reactions are grouped by the subsystem or pathway that their identifiers have in BiGG, VMH, KEGG or MetaCyc, so a group may be only a fragment of its pathway.

- L-Alanine <=> D-Alanine in the cytosol. Alanine racemase (EC 5.1.1.1), encoded by WP_089686014.1.
- 2-Oxoglutarate + L-Alanine <=> L-Glutamate + Pyruvate in the cytosol. L-alanine transaminase (EC 2.6.1.2), encoded by WP_089688224.1.
- 2-Oxoglutarate + L-Aspartate <=> L-Glutamate + Oxaloacetate in the cytosol. Aspartate transaminase (EC 2.6.1.1), encoded by WP_089682689.1 or WP_089685862.1 or WP_089688224.1.
- L-Asparagine + H2O => L-Aspartate + Ammonium in the cytosol. L-asparaginase (EC 3.5.1.38), encoded by WP_089677824.1 or WP_089686004.1.
- L-Asparagine + H2O => L-Aspartate + Ammonium in the periplasm. L-asparaginase (EC 3.5.1.38), encoded by WP_089677824.1.